# Mycolic acid biosynthesis - Lysinibacillus pakistanensis
KEGG pathway lpak00074
Organism: Lysinibacillus pakistanensis (Prokaryotes > Bacteria > Bacilli > Lysinibacillus)
Projected from a reference pathway through KEGG orthologs, so not all of it need apply to this organism.
Class: Metabolism > Lipid metabolism

Reactions
Malonyl-CoA + Acyl-carrier protein => Malonyl-[acyl-carrier protein]. Malonyl-CoA + Acyl-carrier protein <=> CoA + Malonyl-[acyl-carrier protein] (R01626, EC 2.3.1.39). Catalysed by [acyl-carrier-protein] S-malonyltransferase: fabD (GDS87_05180).
Apo-[acyl-carrier protein] => Acyl-carrier protein. CoA + Apo-[acyl-carrier protein] <=> Adenosine 3',5'-bisphosphate + Acyl-carrier protein (R01625, EC 2.7.8.7). Catalysed by holo-[acyl-carrier protein] synthase: GDS87_21855.

Other genes on the map
GDS87_03495: hypothetical protein [K02078]
acpP (GDS87_05190): acyl carrier protein [K02078]
